DNA damage response > DNA-protein crosslink (DPC) repair > protein component peptidase (WSS1a)
Solanum lycopersicum, MapMan bin assignment (MapMan store resource 539)

Identifier: 14.10.2
Parent bin: DNA damage response > DNA-protein crosslink (DPC) repair

Genes assigned to this bin (1):
- LOC101267289 (DNA-dependent metalloprotease WSS1)
